RNA processing > organelle machinery > post-transcriptional gene expression regulation > plastidial rRNA processing factor (SOT1)
Pisum sativum, MapMan bin assignment (PLAZA 5.0)

Identifier: 16.11.5.8
Parent bin: RNA processing > organelle machinery > post-transcriptional gene expression regulation

Genes assigned to this bin (2):
- Psat0s4444g0040
- Psat4g078640
